L-arabinose degradation via L-ribulose in Duncaniella freteri

Class: Carbohydrate degradation. Proteins placed by automatic annotation (unreviewed entries).

Sub-pathway: D-xylulose 5-phosphate from L-arabinose (bacterial route)
Step 1 of 3: L-arabinose isomerase (EC 5.3.1.4). Genes: araA (EZ315_01070, A0A4Z0V3R6)
  beta-L-arabinopyranose = L-ribulose [RHEA:14821]
